Glycine cleavage in Acididesulfobacillus acetoxydans

Genome GCF_902729405.1 (Clostridia); 5 of 5 orthologous groups present.

- GcvP1, Glycine cleavage system protein P (pyridoxal-binding), N-terminal domain (COG0403; EC 1.4.4.2): MNU25_RS17080 (WP_240986168.1, 446 aa)
  N(6)-[(R)-lipoyl]-L-lysyl-[glycine-cleavage complex H protein] + glycine + H(+) = N(6)-[(R)-S(8)-aminomethyldihydrolipoyl]-L-lysyl-[glycine-cleavage complex H protein] + CO2
- GcvP2, Glycine cleavage system protein P (pyridoxal-binding), C-terminal domain (COG1003; EC 1.4.4.2): MNU25_RS17075 (WP_240986167.1, 487 aa)
  N(6)-[(R)-lipoyl]-L-lysyl-[glycine-cleavage complex H protein] + glycine + H(+) = N(6)-[(R)-S(8)-aminomethyldihydrolipoyl]-L-lysyl-[glycine-cleavage complex H protein] + CO2
- GcvT, Glycine cleavage system protein T (aminomethyltransferase) (COG0404; EC 2.1.2.10): MNU25_RS17090 (WP_240986170.1, 374 aa)
  N(6)-[(R)-S(8)-aminomethyldihydrolipoyl]-L-lysyl-[protein] + (6S)-5,6,7,8-tetrahydrofolate = N(6)-[(R)-dihydrolipoyl]-L-lysyl-[protein] + (6R)-5,10-methylene-5,6,7,8-tetrahydrofolate + NH4(+)
- GcvH, Glycine cleavage system protein H (lipoate-binding) (COG0509): MNU25_RS10605 (WP_240985041.1, 299 aa), MNU25_RS17085 (WP_240986169.1, 129 aa)
- Lpd, Dihydrolipoyl dehydrogenase (COG1249; EC 1.8.1.4): MNU25_RS04440 (WP_240983960.1, 665 aa), MNU25_RS17295 (WP_240986205.1, 520 aa)
  N(6)-[(R)-dihydrolipoyl]-L-lysyl-[protein] + NAD(+) = N(6)-[(R)-lipoyl]-L-lysyl-[protein] + NADH + H(+)
